Underwater shoot and internode elongation

Organism: Dioscorea rotundata
Source: Plant Reactome R-DRO-9030908; GO: response to water (GO:0009415)

Inferred computationally, by protein orthology, from the curated rice pathway; names of forms and residue numbers follow that pathway's proteins.

Parent pathway: Response to submergence

Steps:

1. Binding of IPA1 and TBA1
Equation: LOC120253880 → TB1:IPA1 (SPL14)
Location: nucleoplasm
Where:
  TB1:IPA1 (SPL14) = complex of LOC120253880

Members (1): LOC120253880